Organism: Hymenobacter crusticola. Proteins placed by automatic annotation (unreviewed entries).

Sub-pathway: 2-hydroxy-3-oxobutyl phosphate from D-ribulose 5-phosphate
Step 1 of 1: 3,4-dihydroxy-2-butanone-4-phosphate synthase (EC 4.1.99.12); GTP cyclohydrolase II (EC 3.5.4.25). Genes: ribBA (BXP70_11255, A0A243WFD1)
  D-ribulose 5-phosphate = (2S)-2-hydroxy-3-oxobutyl phosphate + formate + H(+) [RHEA:18457]
  GTP + 4 H2O = 2,5-diamino-6-hydroxy-4-(5-phosphoribosylamino)-pyrimidine + formate + 2 phosphate + 3 H(+) [RHEA:23704]

Sub-pathway: 5-amino-6-(D-ribitylamino)uracil from GTP
Step 2 of 4: diaminohydroxyphosphoribosylaminopyrimidine deaminase (EC 3.5.4.26); 5-amino-6-(5-phosphoribosylamino)uracil reductase (EC 1.1.1.193). Genes: BXP70_13755 (A0A243WCW2)
  2,5-diamino-6-hydroxy-4-(5-phosphoribosylamino)-pyrimidine + H2O + H(+) = 5-amino-6-(5-phospho-D-ribosylamino)uracil + NH4(+) [RHEA:21868]
  5-amino-6-(5-phospho-D-ribitylamino)uracil + NADP(+) = 5-amino-6-(5-phospho-D-ribosylamino)uracil + NADPH + H(+) [RHEA:17845]

Sub-pathway: riboflavin from 2-hydroxy-3-oxobutyl phosphate and 5-amino-6-(D-ribitylamino)uracil
Step 1 of 2: 6,7-dimethyl-8-ribityllumazine synthase (EC 2.5.1.78). Genes: ribH (BXP70_03090, A0A243WK27)
  (2S)-2-hydroxy-3-oxobutyl phosphate + 5-amino-6-(D-ribitylamino)uracil = 6,7-dimethyl-8-(1-D-ribityl)lumazine + phosphate + 2 H2O + H(+) [RHEA:26152]

Pathway: riboflavin biosynthesis (cofactor biosynthesis) in Hymenobacter crusticola.
